Clusters of the STRING functional association network
Organism: Streptomyces niveus

Mixed, incl. Helix_turn_helix isocitrate lyase regulation, and Aldehyde dehydrogenase, C-terminal: AQU71271.1, AQU69308.1, AQU71272.1, AQU69309.1, AQU69310.1
Mixed, incl. Protein of unknown function DUF3040, and Arsenite transmembrane transporter activity: AQU70054.1, AQU70055.1, AQU70056.1, AQU70057.1, AQU70058.1, AQU70059.1
Mixed, incl. Alkane catabolic process, and CAAX-box protein maturation: AQU69891.1, AQU71350.1, AQU69892.1, AQU69893.1, AQU69894.1, AQU69895.1
Mixed, incl. RNA polymerase sigma-70 like, and Putative zinc-finger: AQU65107.1, AQU65108.1, AQU65109.1, AQU65457.1, AQU65458.1, AQU65459.1, AQU65464.1, AQU65990.1, AQU66690.1, AQU66693.1, AQU66694.1, AQU66695.1, AQU66852.1, AQU66876.1, AQU66877.1, AQU66878.1, AQU66894.1, AQU70853.1, AQU70854.1, AQU70855.1, rex, AQU70895.1, AQU67173.1, AQU67174.1, AQU67175.1, AQU67318.1, AQU67319.1, AQU67326.1, AQU67328.1, AQU67329.1, AQU70948.1, AQU67739.1, AQU67740.1, AQU67741.1, AQU67860.1, AQU67861.1, AQU71017.1, AQU71057.1, AQU68082.1, vapC, AQU68483.1, AQU68485.1, AQU68486.1, AQU68487.1, AQU71124.1, AQU68488.1, AQU71125.1, AQU68490.1, AQU69532.1, AQU69533.1, AQU69534.1, AQU69535.1, AQU71298.1, AQU69536.1, AQU69537.1, AQU69538.1, AQU69539.1, AQU70041.1, AQU70404.1
Mixed, incl. RNA polymerase sigma-70 like, and Putative zinc-finger: AQU65107.1, AQU65108.1, AQU65109.1, AQU65457.1, AQU65458.1, AQU65459.1, AQU65464.1, AQU66690.1, AQU66693.1, AQU66694.1, AQU66695.1, AQU66852.1, AQU66876.1, AQU66877.1, AQU66878.1, AQU66894.1, AQU70853.1, AQU70854.1, AQU70855.1, rex, AQU70895.1, AQU67173.1, AQU67174.1, AQU67175.1, AQU67318.1, AQU67319.1, AQU67326.1, AQU67328.1, AQU67329.1, AQU70948.1, AQU67739.1, AQU67740.1, AQU67741.1, AQU67860.1, AQU67861.1, AQU71017.1, vapC, AQU68483.1, AQU68485.1, AQU68486.1, AQU68487.1, AQU71124.1, AQU68488.1, AQU71125.1, AQU68490.1, AQU70041.1
Mixed, incl. RNA polymerase sigma-70 like, and Putative zinc-finger: AQU65107.1, AQU65108.1, AQU65109.1, AQU65457.1, AQU65458.1, AQU65459.1, AQU65464.1, AQU66852.1, AQU66876.1, AQU66877.1, AQU66878.1, AQU66894.1, AQU70853.1, AQU70854.1, AQU70855.1, rex, AQU70895.1, AQU67173.1, AQU67174.1, AQU67175.1, AQU70948.1, AQU67739.1, AQU67740.1, AQU67741.1, AQU67860.1, AQU67861.1, AQU71017.1, vapC, AQU68483.1, AQU68485.1, AQU68486.1, AQU68487.1, AQU71124.1, AQU68488.1, AQU71125.1, AQU68490.1, AQU70041.1
Mixed, incl. RNA polymerase sigma-70 like, and Putative zinc-finger: AQU65107.1, AQU65108.1, AQU65109.1, AQU65457.1, AQU65458.1, AQU65459.1, AQU65464.1, AQU66852.1, AQU66876.1, AQU66877.1, AQU66878.1, AQU70948.1, AQU67739.1, AQU67740.1, AQU67741.1, vapC, AQU68483.1, AQU68485.1, AQU68486.1, AQU68487.1, AQU71124.1, AQU68488.1, AQU71125.1, AQU68490.1
Mixed, incl. RNA polymerase sigma-70 like, and Putative zinc-finger: AQU65107.1, AQU65108.1, AQU65109.1, AQU65457.1, AQU65458.1, AQU65459.1, AQU65464.1, AQU66852.1, AQU66876.1, AQU66877.1, AQU66878.1, AQU70948.1
Mixed, incl. Putative zinc-finger, and RNA polymerase sigma factor 70, ECF, conserved site: AQU65457.1, AQU65458.1, AQU65459.1, AQU65464.1, AQU66852.1, AQU70948.1
Mixed, incl. Sigma-70, region 4, and KR domain: AQU65107.1, AQU65108.1, AQU65109.1, AQU66876.1, AQU66877.1, AQU66878.1
Mixed, incl. DNA condensation, and Zinc finger, CGNR: AQU68487.1, AQU71124.1, AQU68488.1, AQU71125.1, AQU68490.1
Mixed, incl. Response to redox state, and Glutathione oxidoreductase activity: rex, AQU70895.1, AQU67173.1, AQU67174.1, AQU67175.1
Mixed, incl. Protein of unknown function DUF4232, and RNA polymerase sigma-E factor, actinobacteria: AQU67318.1, AQU67319.1, AQU67326.1, AQU67328.1, AQU67329.1
Mixed, incl. Methyltransferase domain, and FAS1 domain: AQU69532.1, AQU69533.1, AQU69534.1, AQU69535.1, AQU71298.1, AQU69536.1, AQU69537.1, AQU69538.1, AQU69539.1, AQU70404.1
Methyltransferase domain, and Flavin containing amine oxidoreductase: AQU69534.1, AQU69535.1, AQU71298.1, AQU69536.1, AQU69537.1
Peptidase family M23, and Transglycosylase: AQU70699.1, AQU66147.1, BBN63_12440, AQU67206.1, AQU67301.1, AQU67537.1, AQU67663.1, AQU67858.1, AQU68274.1, AQU68547.1, mltG, mltG-2, AQU70322.1
Mixed, incl. Serine-type exopeptidase activity, and Cysteine-rich secretory protein family: AQU64960.1, AQU65666.1, AQU65673.1, AQU65674.1, AQU66064.1, AQU66331.1, AQU66333.1, AQU66334.1, BBN63_12195, AQU67233.1, tilS, AQU67235.1, AQU67236.1, AQU67238.1, AQU67507.1, AQU70966.1, AQU68112.1
Serine-type exopeptidase activity, and Zincin-like metallopeptidase: AQU65673.1, AQU65674.1, BBN63_12195, AQU67233.1, tilS, AQU67235.1, AQU67236.1, AQU67238.1, AQU70966.1, AQU68112.1
Serine-type exopeptidase activity: AQU65673.1, BBN63_12195, AQU67236.1, AQU70966.1, AQU68112.1
Transglycosylase, and YceG-like family: BBN63_12440, AQU67301.1, AQU67663.1, AQU68274.1, AQU68547.1, mltG
Mixed, incl. Cysteine-rich secretory protein family, and Major facilitator, sugar transporter-like: AQU64960.1, AQU65666.1, AQU66064.1, AQU66331.1, AQU66333.1, AQU66334.1, AQU67507.1
Mixed, incl. L,D-transpeptidase catalytic domain, and uroporphyrin-III C-methyltransferase activity: AQU67566.1, AQU67567.1, AQU67568.1, AQU67569.1, AQU69604.1, AQU69605.1, AQU69606.1
Mixed, incl. Sortase domain, and Fatty acid desaturase: AQU65385.1, AQU65386.1, AQU65452.1, AQU65453.1, AQU67488.1, AQU70945.1, AQU68574.1, AQU68577.1, AQU68578.1, AQU68579.1, AQU68581.1, AQU71424.1
Sortase F, and Fatty acid desaturase: AQU65452.1, AQU65453.1, AQU67488.1, AQU70945.1, AQU71424.1
Mixed, incl. HAD-superfamily hydrolase, subfamily IIA, and Protein targeting to ER: AQU68574.1, AQU68577.1, AQU68578.1, AQU68579.1, AQU68581.1
Mixed, incl. Exonuclease, and Sigma-70, region 4: AQU65316.1, AQU65317.1, AQU65318.1, AQU70482.1, AQU71464.1, AQU70483.1
Mixed, incl. Major Facilitator Superfamily, and Vesicle: AQU64940.1, AQU65929.1, BBN63_15130, AQU67932.1, AQU71027.1, AQU67934.1, BBN63_18880, AQU67981.1, BBN63_19550, AQU68199.1, AQU68200.1, AQU68201.1, AQU68401.1, AQU68404.1, AQU68405.1, AQU71158.1, AQU68714.1, AQU68813.1, AQU68814.1, AQU68815.1, AQU68979.1, map-2, AQU68981.1, AQU68982.1, AQU68983.1, AQU68984.1, AQU68985.1, AQU71264.1, AQU69573.1, AQU70118.1, AQU70119.1, AQU70120.1, AQU70121.1
Mixed, incl. Transmembrane secretion effector, and N-acetyltransferase Eis: AQU64940.1, AQU65929.1, BBN63_15130, AQU67932.1, AQU71027.1, AQU67934.1, BBN63_19550, AQU71158.1, AQU68714.1, AQU68813.1, AQU68814.1, AQU68815.1, AQU68979.1, map-2, AQU68981.1, AQU68982.1, AQU68983.1, AQU68984.1, AQU68985.1, AQU71264.1, AQU69573.1, AQU70118.1, AQU70119.1, AQU70120.1, AQU70121.1
Mixed, incl. N-acetyltransferase Eis, and Transmembrane secretion effector: AQU64940.1, AQU65929.1, AQU67932.1, AQU71027.1, AQU67934.1, BBN63_19550, AQU71158.1, AQU68714.1, AQU68813.1, AQU68814.1, AQU68815.1, AQU71264.1, AQU69573.1, AQU70118.1, AQU70119.1, AQU70120.1, AQU70121.1
Mixed, incl. N-acetyltransferase Eis, and Transmembrane secretion effector: AQU64940.1, AQU65929.1, AQU67932.1, AQU71027.1, AQU67934.1, BBN63_19550, AQU71158.1, AQU68714.1, AQU71264.1, AQU69573.1, AQU70120.1
Transmembrane secretion effector, and Major Facilitator Superfamily: AQU64940.1, BBN63_19550, AQU71158.1, AQU71264.1, AQU69573.1, AQU70120.1
Mixed, incl. Haem oxygenase-like, multi-helical, and Peptidase M24, methionine aminopeptidase: BBN63_15130, AQU68979.1, map-2, AQU68981.1, AQU68982.1, AQU68983.1, AQU68984.1, AQU68985.1
Peptidase M19, and Aminoglycoside/hydroxyurea antibiotic resistance kinase: BBN63_18880, AQU67981.1, AQU68401.1, AQU68404.1, AQU68405.1
Mixed, incl. Phosphatidic acid phosphatase type 2/haloperoxidase, and Protein of unknown function (DUF2975): AQU70754.1, AQU67879.1, AQU69706.1, AQU69708.1, AQU69709.1, AQU69710.1, AQU69711.1, AQU69712.1, AQU71321.1, AQU69713.1, uppP, AQU69984.1, AQU69986.1, AQU69987.1, AQU69989.1
Mixed, incl. Protein of unknown function (DUF2975), and MarR family: AQU69706.1, AQU69708.1, AQU69709.1, AQU69711.1, AQU69712.1, AQU71321.1, AQU69713.1
Mixed, incl. Phosphate ion transport, and DNA methylation on cytosine: BBN63_00115, AQU70525.1, AQU70534.1, AQU64963.1, AQU64964.1, AQU64965.1, AQU64966.1, AQU65403.1, pstB, AQU70620.1, AQU65405.1, AQU70621.1, AQU70622.1, AQU70623.1, BBN63_03235, BBN63_07450, AQU67119.1, AQU67120.1, AQU67353.1, AQU67881.1, pstB-2, AQU67886.1, AQU67887.1, AQU67888.1, AQU67889.1, AQU71020.1, ppk, AQU67891.1, AQU67892.1, AQU67965.1, AQU68156.1, AQU68164.1, AQU68183.1, AQU68218.1, AQU71082.1, AQU68219.1, AQU68554.1, AQU68555.1, AQU68556.1, AQU68557.1, AQU68558.1, AQU68559.1, AQU68560.1, AQU68561.1, AQU68562.1, AQU68563.1, AQU68564.1, AQU68565.1, AQU68566.1, AQU68567.1, AQU68570.1, AQU68572.1, AQU69719.1, AQU70155.1, AQU71421.1, AQU70306.1, AQU70474.1
Mostly uncharacterized, incl. DNA methylation on cytosine, and Phenol-containing compound metabolic process: BBN63_00115, AQU70525.1, AQU70534.1, AQU64963.1, AQU64964.1, AQU64965.1, AQU64966.1, BBN63_07450, AQU67119.1, AQU67120.1, AQU68156.1, AQU68164.1, AQU68218.1, AQU71082.1, AQU68219.1, AQU68554.1, AQU68555.1, AQU68556.1, AQU68557.1, AQU68558.1, AQU68559.1, AQU68560.1, AQU68561.1, AQU68562.1, AQU68563.1, AQU68564.1, AQU68565.1, AQU68566.1, AQU68567.1, AQU68570.1, AQU68572.1, AQU69719.1, AQU70155.1, AQU71421.1, AQU70306.1, AQU70474.1
Mixed, incl. DNA methylation on cytosine, and Phenol-containing compound metabolic process: BBN63_00115, BBN63_07450, AQU67119.1, AQU67120.1, AQU68156.1, AQU68164.1, AQU68218.1, AQU71082.1, AQU68219.1, AQU68554.1, AQU68555.1, AQU68556.1, AQU68557.1, AQU68558.1, AQU68559.1, AQU68560.1, AQU68561.1, AQU68562.1, AQU68563.1, AQU68564.1, AQU68565.1, AQU68566.1, AQU68567.1, AQU68570.1, AQU68572.1, AQU69719.1, AQU70155.1, AQU71421.1, AQU70306.1, AQU70474.1
Mixed, incl. DNA methylation on cytosine, and Helicase superfamily c-terminal domain: BBN63_00115, BBN63_07450, AQU67119.1, AQU67120.1, AQU68156.1, AQU68164.1, AQU68554.1, AQU68555.1, AQU68556.1, AQU68557.1, AQU68558.1, AQU68559.1, AQU68560.1, AQU68561.1, AQU68562.1, AQU68563.1, AQU68564.1, AQU68565.1, AQU68566.1, AQU68567.1, AQU68570.1, AQU68572.1, AQU69719.1, AQU70155.1, AQU70474.1
Mostly uncharacterized, incl. Helicase superfamily c-terminal domain, and Cardiolipin metabolic process: BBN63_07450, AQU67119.1, AQU67120.1, AQU68156.1, AQU68164.1, AQU68554.1, AQU68555.1, AQU68556.1, AQU68557.1, AQU68558.1, AQU68559.1, AQU68560.1, AQU68561.1, AQU68562.1, AQU68563.1, AQU69719.1, AQU70474.1
